GMP biosynthesis in Glossina austeni

Class: Purine metabolism. Proteins placed by automatic annotation (unreviewed entries).

Other members. Genes: GAUT011513 (A0A1A9UPT2), GAUT039581 (A0A1A9VJZ2)
